Sucrose metabolism in Actinobacillus porcitonsillarum

Class: Glycan biosynthesis. Proteins placed by automatic annotation (unreviewed entries).

Other members. Genes: DDU33_04480 (A0A2U8FIH1)
